# Calcium signaling pathway - Pseudopodoces humilis (Tibetan ground-tit)
KEGG pathway phi04020
Organism: Pseudopodoces humilis (Tibetan ground-tit) (Eukaryotes > Animals > Birds > Passeriformes)
The steps and any description are KEGG's general ones. This genome's genes are matched to them by orthology.
Class: Environmental Information Processing > Signal transduction

Ca2+ that enters the cell from the outside is a principal source of signal Ca2+. Entry of Ca2+ is driven by the presence of a large electrochemical gradient across the plasma membrane. Cells use this external source of signal Ca2+ by activating various entry channels with widely different properties. The voltage-operated channels (VOCs) are found in excitable cells and generate the rapid Ca2+ fluxes that control fast cellular processes. There are many other Ca2+-entry channels, such as the receptor-operated channels (ROCs), for example the NMDA (N-methyl-D-aspartate) receptors (NMDARs) that respond to glutamate. There also are second-messenger-operated channels (SMOCs) and store-operated channels (SOCs). The other principal source of Ca2+ for signalling is the internal stores that are located primarily in the endoplasmic/sarcoplasmic reticulum (ER/SR), in which inositol-1,4,5-trisphosphate receptors (IP3Rs) or ryanodine receptors (RYRs) regulate the release of Ca2+. The principal activator of these channels is Ca2+ itself and this process of Ca2+-induced Ca2+ release is central to the mechanism of Ca2+ signalling. Various second messengers or modulators also control the release of Ca2+. IP3, which is generated by pathways using different isoforms of phospholipase C (PLCbeta, delta, epsilon, gamma and zeta), regulates the IP3Rs. Cyclic ADP-ribose (cADPR) releases Ca2+ via RYRs. Nicotinic acid adenine dinucleotide phosphate (NAADP) may activate a distinct Ca2+ release mechanism on separate acidic Ca2+ stores. Ca2+ release via the NAADP-sensitive mechanism may also feedback onto either RYRs or IP3Rs. cADPR and NAADP are generated by CD38. This enzyme might be sensitive to the cellular metabolism, as ATP and NADH inhibit it. The influx of Ca2+ from the environment or release from internal stores causes a very rapid and dramatic increase in cytoplasmic calcium concentration, which has been widely exploited for signal transduction. Some proteins, such as troponin C (TnC) involved in muscle contraction, directly bind to and sense Ca2+. However, in other cases Ca2+ is sensed through intermediate calcium sensors such as calmodulin (CALM).

Interactions and regulation (reference wiring, genes placed by orthology):
* Key: -> activation, -| inhibition, => induced expression, =| repressed expression, --- binding, -+- dissociation, ..> indirect effect, -/- lost interaction, ... state change.
* SLC8A1/SLC8A3/SLC8A2 is linked to Sodium cation and Calcium cation (relation type not given)
* Calcium cation is linked to PLCD4/PLCD3/PLCD1 and MCU (relation type not given)
* PLCD4/PLCD3/PLCD1 is linked to ITPR1/ITPR2/ITPR3 via D-myo-Inositol 1,4,5-trisphosphate
* PLCD4/PLCD3/PLCD1 is linked to PRKCA/PRKCB/102099121 [PRKCG] via Diacylglycerol
* ITPR1/ITPR2/ITPR3 is linked to Calcium cation (relation type not given)
* PRKCA/PRKCB/102099121 [PRKCG] is linked to Calcium cation (relation type not given)
* CHRM3 group (CHRM3, CHRM5, ADRB1, ADRB2, ADRB3, DRD1, HRH2, HTR4, HTR5A, HTR6, HTR7, ADORA2A, ADORA2B, DRD5, 102099071 [HRH2], 102099817 [HRH2], LOC102113052, 102106600 [HTR7], 102101295 [DRD5], 102112671 [DRD5]) -> GNAS/GNAL
* GNAS/GNAL -> ADCY1 group (ADCY1, ADCY2, ADCY7, ADCY8, ADCY9)
* ADCY1 group is linked to PRKACB via 3',5'-Cyclic AMP
* PRKACB -| PLN (phosphorylation)
* PLN -| ATP2A2/ATP2A3/102107999 [ATP2A]
* ATP2A2/ATP2A3/102107999 [ATP2A] is linked to Calcium cation (relation type not given)
* ATP2B4 group (ATP2B4, ATP2B2, ATP2B1, 102106911 [ATP2B]) is linked to Calcium cation (relation type not given)
* STIM1/STIM2 -> ORAI1/ORAI2
* ORAI1/ORAI2 is linked to Calcium cation (relation type not given)
* SLN -| ATP2A2/ATP2A3/102107999 [ATP2A]
* The complex of VDAC1/VDAC2/VDAC3 + PPIF + SLC25A4/SLC25A5/SLC25A6 is linked to Calcium cation (relation type not given)
* TNNC1/TNNC2 is linked to Calcium cation (relation type not given)
* CACNA1C group (CACNA1C, CACNA1D, CACNA1F, CACNA1S) is linked to Calcium cation (relation type not given)
* CACNA1C group -> RYR1/RYR2/RYR3
* RYR1/RYR2/RYR3 is linked to Calcium cation (relation type not given)
* CACNA1A/CACNA1B/CACNA1E is linked to Calcium cation (relation type not given)
* CACNA1G/CACNA1H/CACNA1I is linked to Calcium cation (relation type not given)
* CHRFAM7A group (CHRFAM7A, GRIN1, GRIN2A, GRIN2B, GRIN2C, GRIN2D, GRIN3A, GRIN3B, P2RX1, P2RX3, P2RX4, P2RX5, P2RX6, LOC102107326) is linked to Calcium cation (relation type not given)
* PHKG1 group (PHKG1, PHKB, PHKA2, PHKA1) --- CALML4 group (CALML4, CALM1, CALM2, LOC102106395)
* CALML4 group -> MYLK2 group (MYLK2, MYLK, MYLK4, MYLK3, 102101059 [MYLK]); PDE1C/PDE1B/PDE1A; ADCY1/ADCY8
* CALML4 group is linked to Calcium cation (relation type not given)
* CALML4 group --- NOS1/NOS2/NOS3
* PPP3CC group (PPP3CC, PPP3CB, PPP3CA, PPP3R1) --- CALML4 group
* PPP3CC group -> NFATC1/NFATC2/NFATC3; TFEB (dephosphorylation)
* CAMK1D group (CAMK1D, CAMK1, CAMK1G, CAMK2B, CAMK2G, CAMK2D, CAMK2A, CAMK4, 102112643 [CAMK4]) --- CALML4 group
* EGF group (EGF, TGFA, PDGFA, PDGFB, PDGFC, PDGFD, FGF1, FGF2, FGF4, FGF22, FGF8, FGF3, FGF18, FGF9, FGF7, FGF16, FGF10, FGF20, FGF5, FGF17, FGF6, FGF19, FGF23, VEGFA, VEGFC, VEGFD, NGF, HGF, MST1, GDNF) -> EGFR group (EGFR, ERBB2, ERBB3, ERBB4, PDGFRA, PDGFRB, FGFR1, FGFR2, FGFR3, FGFR4, FLT1, FLT4, KDR, NTRK1, NTRK2, NTRK3, MET, MST1R, RET, 102108458 [FLT1])
* EGFR group -> PLCG1/PLCG2/LOC102100949
* PLCG1/PLCG2/LOC102100949 is linked to ITPR1/ITPR2/ITPR3 via D-myo-Inositol 1,4,5-trisphosphate
* PLCG1/PLCG2/LOC102100949 is linked to PRKCA/PRKCB/102099121 [PRKCG] via Diacylglycerol
* F2R group (F2R, BDKRB1, BDKRB2, CHRM2, CHRM3, ADRA1A, ADRA1B, ADRA1D, HRH1, HTR2C, HTR2B, HTR2A, AGTR1, GRPR, CCKAR, CCKBR, CXCR4, EDNRA, EDNRB, NTSR1, TACR1, TACR2, TACR3, AVPR1A, AVPR1B, OXTR, LHCGR, PTGER3, PTGFR, TBXA2R, PTAFR, TRHR, CYSLTR1, CYSLTR2, GRM1, GRM5, 102107001 [EDNRB], LOC102100543) -> GNAQ/GNA11
* GNAQ/GNA11 -> PLCB4/PLCB2/PLCB1
* PLCB4/PLCB2/PLCB1 is linked to ITPR1/ITPR2/ITPR3 via D-myo-Inositol 1,4,5-trisphosphate
* PLCB4/PLCB2/PLCB1 is linked to PRKCA/PRKCB/102099121 [PRKCG] via Diacylglycerol
* 102109901 [TRBV] -> PLCG1/PLCG2/LOC102100949
* 102099602 [IGH]/102099978 [IGH]/102107391 [IGH] -> PLCG1/PLCG2/LOC102100949
* PLCE1 is linked to ITPR1/ITPR2/ITPR3 via D-myo-Inositol 1,4,5-trisphosphate
* PLCE1 is linked to PRKCA/PRKCB/102099121 [PRKCG] via Diacylglycerol
* PLCE1 is linked to 3',5'-Cyclic AMP (relation type not given)
* PLCZ1 is linked to ITPR1/ITPR2/ITPR3 via D-myo-Inositol 1,4,5-trisphosphate
* PLCZ1 is linked to PRKCA/PRKCB/102099121 [PRKCG] via Diacylglycerol
* CASQ2 --- the complex of TRDN + ASPH + RYR1/RYR2/RYR3
* PTK2B is linked to Calcium cation (relation type not given)
* CD38 is linked to RYR1/RYR2/RYR3 via Cyclic ADP-ribose
* CD38 is linked to ATP and NADH (relation type not given)
* CD38 is linked to TPCN1/TPCN2 via Nicotinic acid adenine dinucleotide phosphate
* TPCN1/TPCN2 is linked to Calcium cation (relation type not given)
* SPHK1 is linked to Sphingosine 1-phosphate (relation type not given)
* 1-Phosphatidyl-1D-myo-inositol 3,5-bisphosphate is linked to TPCN1/TPCN2 and MCOLN1/MCOLN2/MCOLN3 (relation type not given)
* MCOLN1/MCOLN2/MCOLN3 is linked to Calcium cation (relation type not given)
* ITPKA/ITPKB is linked to Calcium cation (relation type not given)

Genes:
* 102099071: probable G-protein coupled receptor No9 [K04150]
* 102099121: protein kinase C gamma type-like [K19663; EC 2.7.11.13]
* PDGFA (102099148): platelet-derived growth factor subunit A isoform X2 [K04359]
* PDGFB (102099229): platelet-derived growth factor subunit B [K17386]
* TRDN (102099259): triadin [K23449]
* FGF4 (102099294): fibroblast growth factor 4 [K04358]
* NTSR1 (102099336): neurotensin receptor type 1 [K04211]
* CXCR4 (102099500): C-X-C chemokine receptor type 4 [K04189]
* FGF22 (102099537): fibroblast growth factor 22 [K04358]
* 102099602: uncharacterized protein LOC102099602 [K06856]
* VDAC1 (102099691): voltage-dependent anion-selective channel protein 1 [K05862]
* PTK2B (102099730): protein-tyrosine kinase 2-beta [K05871; EC 2.7.10.2]
* 102099817: histamine H2 receptor-like [K04150]
* TPCN2 (102099845): two pore calcium channel protein 2 [K14077]
* MET (102099870): hepatocyte growth factor receptor isoform X1 [K05099; EC 2.7.10.1]
* CACNA1A (102099919): LOW QUALITY PROTEIN: voltage-dependent P/Q-type calcium channel subunit alpha-1A [K04344]
* CYSLTR2 (102099926): cysteinyl leukotriene receptor 2 [K04323]
* 102099978: uncharacterized protein LOC102099978 [K06856]
* HRH2 (102100003): histamine H2 receptor-like [K04150]
* PPP3CC (102100025): serine/threonine-protein phosphatase 2B catalytic subunit gamma isoform isoform X3 [K04348; EC 3.1.3.16]
* ATP2B4 (102100080): plasma membrane calcium-transporting ATPase 4 isoform X1 [K05850; EC 7.2.2.10]
* PLCD4 (102100115): 1-phosphatidylinositol 4,5-bisphosphate phosphodiesterase delta-4 [K05857; EC 3.1.4.11]
* FGF23 (102100267): fibroblast growth factor 23 [K22428]
* MCU (102100271): calcium uniporter protein, mitochondrial [K20858]
* PRKCA (102100311): protein kinase C alpha type isoform X2 [K02677; EC 2.7.11.13]
* NTRK3 (102100349): NT-3 growth factor receptor isoform X1 [K05101; EC 2.7.10.1]
* MST1 (102100351): hepatocyte growth factor-like protein isoform X1 [K23441]
* ASPH (102100401): aspartyl/asparaginyl beta-hydroxylase isoform X1 [K00476; EC 1.14.11.16]
* NTRK2 (102100533): BDNF/NT-3 growth factors receptor isoform X1 [K04360; EC 2.7.10.1]
* P2RX6 (102100542): P2X purinoceptor 6 isoform X1 [K05221]
* LOC102100543 (102100543): thyrotropin-releasing hormone receptor-like [K04282]
* CAMK1D (102100547): calcium/calmodulin-dependent protein kinase type 1D isoform X1 [K08794; EC 2.7.11.17]
* PLCB4 (102100609): 1-phosphatidylinositol 4,5-bisphosphate phosphodiesterase beta-4 isoform X2 [K05858; EC 3.1.4.11]
* PLCD3 (102100695): 1-phosphatidylinositol 4,5-bisphosphate phosphodiesterase delta-3 isoform X1 [K05857; EC 3.1.4.11]
* VDAC3 (102100744): voltage-dependent anion-selective channel protein 3 isoform X1 [K15041]
* CD38 (102100836): ADP-ribosyl cyclase/cyclic ADP-ribose hydrolase 1 [K01242; EC 3.2.2.6, 2.4.99.20]
* HTR2C (102100868): 5-hydroxytryptamine receptor 2C isoform X1 [K04157]
* FGF8 (102100899): fibroblast growth factor 8 [K04358]
* LOC102100949 (102100949): 1-phosphatidylinositol 4,5-bisphosphate phosphodiesterase gamma-1-like [K01116; EC 3.1.4.11]
* 102101059: myosin light chain kinase, smooth muscle-like [K00907; EC 2.7.11.18]
* 102101295: D(1) dopamine receptor-like [K05840]
* EDNRB (102101313): endothelin B receptor [K04198]
* CYSLTR1 (102101344): cysteinyl leukotriene receptor 1 [K04322]
* EGFR (102101445): epidermal growth factor receptor [K04361; EC 2.7.10.1]
* VEGFC (102101573): LOW QUALITY PROTEIN: vascular endothelial growth factor C [K05449]
* HTR2B (102101838): 5-hydroxytryptamine receptor 2B [K04157]
* ERBB3 (102101993): receptor tyrosine-protein kinase erbB-3 [K05084; EC 2.7.10.1]
* P2RX1 (102102022): P2X purinoceptor 1 [K05215]
* GNA11 (102102102): guanine nucleotide-binding protein subunit alpha-11 [K04635]
* BDKRB1 (102102183): B1 bradykinin receptor [K03915]
* MST1R (102102187): macrophage-stimulating protein receptor [K05100; EC 2.7.10.1]
* STIM1 (102102201): stromal interaction molecule 1 isoform X1 [K16059]
* HTR6 (102102205): 5-hydroxytryptamine receptor 6 [K04162]
* TACR2 (102102338): substance-K receptor [K04223]
* FGF3 (102102399): fibroblast growth factor 3 [K04358]
* VDAC2 (102102486): voltage-dependent anion-selective channel protein 2 [K15040]
* FGF19 (102102589): fibroblast growth factor 19 [K22603]
* GRIN2C (102102883): glutamate receptor ionotropic, NMDA 2C [K05211]
* RYR3 (102102931): ryanodine receptor 3 isoform X1 [K04963]
* ADRB2 (102102944): beta-2 adrenergic receptor [K04142]
* GRIN3A (102102971): glutamate receptor ionotropic, NMDA 3A [K05213]
* CHRM5 (102103122): muscarinic acetylcholine receptor M5 [K04133]
* LHCGR (102103132): lutropin-choriogonadotropic hormone receptor [K04248]
* TBXA2R (102103217): thromboxane A2 receptor [K04264]
* CACNA1I (102103258): voltage-dependent T-type calcium channel subunit alpha-1I [K04856]
* CACNA1D (102103301): voltage-dependent L-type calcium channel subunit alpha-1D [K04851]
* GNAQ (102103304): guanine nucleotide-binding protein G(q) subunit alpha isoform X1 [K04634]
* PLCG2 (102103443): 1-phosphatidylinositol 4,5-bisphosphate phosphodiesterase gamma-2 [K05859; EC 3.1.4.11]
* FGF18 (102103462): fibroblast growth factor 18 [K04358]
* FGF1 (102103492): fibroblast growth factor 1 isoform X1 [K18496]
* HTR7 (102103601): 5-hydroxytryptamine receptor 7 [K04163]
* ADCY9 (102103610): adenylate cyclase type 9 isoform X1 [K08049; EC 4.6.1.1]
* FGFR1 (102103637): fibroblast growth factor receptor 1 isoform X1 [K04362; EC 2.7.10.1]
* CCKBR (102103686): gastrin/cholecystokinin type B receptor [K04195]
* CHRM2 (102103691): muscarinic acetylcholine receptor M2 isoform X2 [K04130]
* FGF9 (102103712): fibroblast growth factor 9 [K04358]
* GNAS (102103803): guanine nucleotide-binding protein G(s) subunit alpha isoform X1 [K04632]
* ADRA1D (102104078): alpha-1D adrenergic receptor [K04137]
* FGF7 (102104207): fibroblast growth factor 7 isoform X1 [K04358]
* CAMK2B (102104310): calcium/calmodulin-dependent protein kinase type II subunit beta isoform X3 [K04515; EC 2.7.11.17]
* TACR1 (102104311): substance-P receptor [K04222]
* SLC8A1 (102104342): sodium/calcium exchanger 1 isoform X1 [K05849]
* PHKG1 (102104524): phosphorylase b kinase gamma catalytic chain, skeletal muscle/heart isoform [K00871; EC 2.7.11.19]
* MYLK2 (102104582): myosin light chain kinase 2, skeletal/cardiac muscle [K00907; EC 2.7.11.18]
* GRM5 (102104616): metabotropic glutamate receptor 5 [K04604]
* CAMK2G (102104633): calcium/calmodulin-dependent protein kinase type II subunit gamma isoform X6 [K04515; EC 2.7.11.17]
* FGF2 (102104728): fibroblast growth factor 2 [K18497]
* ITPKA (102104761): inositol-trisphosphate 3-kinase A [K00911; EC 2.7.1.127]
* PRKCB (102104824): protein kinase C beta type isoform X1 [K19662; EC 2.7.11.13]
* HTR4 (102104944): 5-hydroxytryptamine receptor 4 [K04160]
* PLCB2 (102105081): 1-phosphatidylinositol 4,5-bisphosphate phosphodiesterase beta-2 [K05858; EC 3.1.4.11]
* FGFR2 (102105117): fibroblast growth factor receptor 2 isoform X1 [K05093; EC 2.7.10.1]
* ADRA1B (102105127): alpha-1B adrenergic receptor [K04136]
* PDE1C (102105148): calcium/calmodulin-dependent 3',5'-cyclic nucleotide phosphodiesterase 1C isoform X1 [K13755; EC 3.1.4.17]
* FGF16 (102105200): fibroblast growth factor 16 [K04358]
* AVPR1B (102105205): vasopressin V1b receptor [K04227]
* HRH1 (102105211): histamine H1 receptor [K04149]
* SLC25A4 (102105225): ADP/ATP translocase 1 [K05863]
* NFATC3 (102105250): nuclear factor of activated T-cells, cytoplasmic 3 isoform X1 [K17333]
* RYR2 (102105661): ryanodine receptor 2 [K04962]
* ATP2B2 (102105769): plasma membrane calcium-transporting ATPase 2 [K05850; EC 7.2.2.10]
* P2RX5 (102105994): P2X purinoceptor 5 isoform X1 [K05219]
* CAMK1 (102106043): calcium/calmodulin-dependent protein kinase type 1 [K08794; EC 2.7.11.17]
* HGF (102106058): hepatocyte growth factor isoform X1 [K05460]
* CACNA1C (102106069): voltage-dependent L-type calcium channel subunit alpha-1C [K04850]
* GRIN2D (102106210): LOW QUALITY PROTEIN: glutamate receptor ionotropic, NMDA 2D [K05212]
* HTR2A (102106216): 5-hydroxytryptamine receptor 2A isoform X1 [K04157]
* LOC102106395 (102106395): calmodulin, striated muscle [K02183]
* 102106600: 5-hydroxytryptamine receptor 7-like [K04163]
* PPP3CB (102106610): serine/threonine-protein phosphatase 2B catalytic subunit beta isoform isoform X4 [K04348; EC 3.1.3.16]
* ADCY7 (102106688): adenylate cyclase type 7 [K08047; EC 4.6.1.1]
* CALML4 (102106737): calmodulin-like protein 4 [K02183]
* SPHK1 (102106754): sphingosine kinase 1 [K04718; EC 2.7.1.91]
* MYLK (102106790): myosin light chain kinase, smooth muscle [K00907; EC 2.7.11.18]
* TPCN1 (102106808): two pore calcium channel protein 1 isoform X1 [K16896]
* NOS1 (102106809): nitric oxide synthase, brain [K13240; EC 1.14.13.39]
* OXTR (102106864): oxytocin receptor [K04229]
* 102106911: plasma membrane calcium-transporting ATPase 3 [K05850; EC 7.2.2.10]
* PDGFC (102106969): platelet-derived growth factor C [K05450]
* 102107001: endothelin B receptor-like [K04198]
* CASQ2 (102107113): calsequestrin-2 [K23445]
* CACNA1B (102107124): LOW QUALITY PROTEIN: voltage-dependent N-type calcium channel subunit alpha-1B [K04849]
* LOC102107326 (102107326): nicotinic acetylcholine receptor alpha-7 [K04809]
* 102107391: Ig mu heavy chain disease protein-like [K06856]
* FGF10 (102107459): fibroblast growth factor 10 [K04358]
* GRM1 (102107527): metabotropic glutamate receptor 1 isoform X1 [K04603]
* RET (102107711): proto-oncogene tyrosine-protein kinase receptor Ret [K05126; EC 2.7.10.1]
* TFEB (102107737): transcription factor EB [K15590]
* GNAL (102107758): guanine nucleotide-binding protein G(olf) subunit alpha isoform X1 [K04633]
* ADORA2B (102107785): adenosine receptor A2b [K04267]
* ITPR1 (102107950): inositol 1,4,5-trisphosphate receptor type 1 [K04958]
* 102107999: sarcoplasmic\/endoplasmic reticulum calcium ATPase 1 isoform X1 [K05853; EC 7.2.2.10]
* PTAFR (102108046): platelet-activating factor receptor [K04279]
* CAMK2D (102108054): calcium/calmodulin-dependent protein kinase type II subunit delta isoform X8 [K04515; EC 2.7.11.17]
* FLT1 (102108061): vascular endothelial growth factor receptor 1 isoform X1 [K05096; EC 2.7.10.1]
* ADRA1A (102108110): alpha-1A adrenergic receptor [K04135]
* VEGFD (102108122): vascular endothelial growth factor D [K05449]
* ADCY8 (102108193): adenylate cyclase type 8 [K08048; EC 4.6.1.1]
* PLN (102108377): cardiac phospholamban [K05852]
* PLCZ1 (102108407): 1-phosphatidylinositol 4,5-bisphosphate phosphodiesterase zeta-1 [K05861; EC 3.1.4.11]
* 102108458: vascular endothelial growth factor receptor kdr-like isoform X2 [K05096; EC 2.7.10.1]
* CACNA1H (102108511): voltage-dependent T-type calcium channel subunit alpha-1H [K04855]
* NOS2 (102108817): nitric oxide synthase, inducible [K13241; EC 1.14.13.39]
* PLCD1 (102108822): 1-phosphatidylinositol 4,5-bisphosphate phosphodiesterase delta-1 isoform X1 [K05857; EC 3.1.4.11]
* ERBB2 (102108835): receptor tyrosine-protein kinase erbB-2 [K05083; EC 2.7.10.1]
* GRIN1 (102108893): glutamate receptor ionotropic, NMDA 1 isoform X1 [K05208]
* F2R (102108910): proteinase-activated receptor 1 isoform X1 [K03914]
* CALM1 (102108986): calmodulin [K02183]
* TGFA (102109017): protransforming growth factor alpha [K08774]
* FGFR4 (102109120): fibroblast growth factor receptor 4 isoform X1 [K05095; EC 2.7.10.1]
* GRPR (102109279): gastrin-releasing peptide receptor [K04169]
* ITPR3 (102109497): inositol 1,4,5-trisphosphate receptor type 3 isoform X1 [K04960]
* TNNC1 (102109533): troponin C, slow skeletal and cardiac muscles [K05865]
* CHRFAM7A (102109591): CHRNA7-FAM7A fusion protein [K04809]
* DRD5 (102109760): D(1B) dopamine receptor [K05840]
* PPP3CA (102109818): serine/threonine-protein phosphatase 2B catalytic subunit alpha isoform isoform X1 [K04348; EC 3.1.3.16]
* 102109901: T-cell receptor beta chain V region [K10785]
* ORAI2 (102109905): protein orai-2 [K16057]
* STIM2 (102110062): stromal interaction molecule 2 isoform X2 [K18196]
* CACNA1E (102110220): voltage-dependent R-type calcium channel subunit alpha-1E [K04852]
* ADCY1 (102110269): adenylate cyclase type 1 [K08041; EC 4.6.1.1]
* SLC25A5 (102110337): ADP/ATP translocase 2 [K05863]
* CCKAR (102110685): cholecystokinin receptor type A [K04194]
* FGF20 (102110749): fibroblast growth factor 20 [K04358]
* AVPR1A (102110756): vasopressin V1a receptor [K04226]
* MCOLN3 (102110762): mucolipin-3 [K04994]
* FLT4 (102110772): vascular endothelial growth factor receptor 3 isoform X1 [K05097; EC 2.7.10.1]
* CHRM3 (102110816): muscarinic acetylcholine receptor M3 [K04131]
* MCOLN2 (102110962): mucolipin-2 isoform X3 [K04993]
* PHKB (102111090): phosphorylase b kinase regulatory subunit beta isoform X2 [K07190]
* MYLK4 (102111091): myosin light chain kinase family member 4 [K00907; EC 2.7.11.18]
* CACNA1F (102111116): LOW QUALITY PROTEIN: voltage-dependent L-type calcium channel subunit alpha-1F [K04853]
* TACR3 (102111130): neuromedin-K receptor [K04224]
* CACNA1G (102111160): voltage-dependent T-type calcium channel subunit alpha-1G [K04854]
* PHKA2 (102111187): phosphorylase b kinase regulatory subunit alpha, liver isoform isoform X1 [K07190]
* PDE1B (102111231): calcium/calmodulin-dependent 3',5'-cyclic nucleotide phosphodiesterase 1B [K13755; EC 3.1.4.17]
* ADORA2A (102111270): adenosine receptor A2a [K04266]
* ADRB3 (102111297): beta-3 adrenergic receptor [K04143]
* PPP3R1 (102111343): calcineurin subunit B type 1 [K06268]
* CACNA1S (102111358): voltage-dependent L-type calcium channel subunit alpha-1S [K04857]
* NFATC2 (102111394): nuclear factor of activated T-cells, cytoplasmic 2 isoform X1 [K17332]
* NGF (102111404): beta-nerve growth factor [K02582]
* PDGFRB (102111524): platelet-derived growth factor receptor beta [K05089; EC 2.7.10.1]
* BDKRB2 (102111629): B2 bradykinin receptor [K03916]
* PTGER3 (102111740): prostaglandin E2 receptor EP3 subtype [K04260]
* DRD1 (102111882): D(1A) dopamine receptor [K04144]
* ATP2B1 (102111921): plasma membrane calcium-transporting ATPase 1 isoform X3 [K05850; EC 7.2.2.10]
* FGF5 (102112031): fibroblast growth factor 5 [K04358]
* CAMK2A (102112061): calcium/calmodulin-dependent protein kinase type II subunit alpha isoform X1 [K04515; EC 2.7.11.17]
* PHKA1 (102112125): phosphorylase b kinase regulatory subunit alpha, skeletal muscle isoform isoform X1 [K07190]
* NOS3 (102112141): nitric oxide synthase, endothelial isoform X1 [K13242; EC 1.14.13.39]
* PDGFD (102112153): platelet-derived growth factor D isoform X1 [K05450]
* GRIN2B (102112194): glutamate receptor ionotropic, NMDA 2B [K05210]
* MYLK3 (102112254): myosin light chain kinase 3 isoform X1 [K00907; EC 2.7.11.18]
* ITPR2 (102112318): inositol 1,4,5-trisphosphate receptor type 2 isoform X1 [K04959]
* PDE1A (102112344): calcium/calmodulin-dependent 3',5'-cyclic nucleotide phosphodiesterase 1A [K13755; EC 3.1.4.17]
* ATP2A2 (102112361): sarcoplasmic/endoplasmic reticulum calcium ATPase 2 isoform X1 [K05853; EC 7.2.2.10]
* AGTR1 (102112440): type-1 angiotensin II receptor [K04166]
* EDNRA (102112626): endothelin-1 receptor [K04197]
* 102112643: calcium/calmodulin-dependent protein kinase type IV-like [K05869; EC 2.7.11.17]
* 102112671: D(1) dopamine receptor-like [K05840]
* ATP2A3 (102112747): sarcoplasmic/endoplasmic reticulum calcium ATPase 3 [K05853; EC 7.2.2.10]
* PRKACB (102112800): cAMP-dependent protein kinase catalytic subunit beta isoform X1 [K04345; EC 2.7.11.11]
* SLC25A6 (102112843): ADP/ATP translocase 3 [K05863]
* P2RX4 (102112929): P2X purinoceptor 4 isoform X2 [K05218]
* EGF (102112980): pro-epidermal growth factor [K04357]
* PLCB1 (102113003): 1-phosphatidylinositol 4,5-bisphosphate phosphodiesterase beta-1 isoform X1 [K05858; EC 3.1.4.11]
* LOC102113052 (102113052): 5-hydroxytryptamine receptor 5B-like [K04161]
* PLCE1 (102113055): 1-phosphatidylinositol 4,5-bisphosphate phosphodiesterase epsilon-1 isoform X3 [K05860; EC 3.1.4.11]
* ADRB1 (102113245): beta-1 adrenergic receptor [K04141]
* GDNF (102113267): glial cell line-derived neurotrophic factor [K05452]
* KDR (102113293): vascular endothelial growth factor receptor 2 isoform X1 [K05098; EC 2.7.10.1]
* SLC8A3 (102113310): sodium/calcium exchanger 3 isoform X1 [K05849]
* ITPKB (102113312): inositol-trisphosphate 3-kinase B [K00911; EC 2.7.1.127]
* P2RX3 (102113330): P2X purinoceptor 3 [K05217]
* MCOLN1 (102113469): mucolipin-1 [K04992]
* PDGFRA (102113476): platelet-derived growth factor receptor alpha [K04363; EC 2.7.10.1]
* ERBB4 (102113512): receptor tyrosine-protein kinase erbB-4 [K05085; EC 2.7.10.1]
* NTRK1 (102113646): high affinity nerve growth factor receptor [K03176; EC 2.7.10.1]
* ORAI1 (102113680): calcium release-activated calcium channel protein 1 [K16056]
* GRIN2A (102113741): glutamate receptor ionotropic, NMDA 2A isoform X1 [K05209]
* PTGFR (102113860): prostaglandin F2-alpha receptor isoform X1 [K04262]
* FGF17 (102113891): fibroblast growth factor 17 [K04358]
* ADCY2 (102113898): adenylate cyclase type 2 [K08042; EC 4.6.1.1]
* CAMK4 (102114009): calcium/calmodulin-dependent protein kinase type IV [K05869; EC 2.7.11.17]
* FGFR3 (102114034): fibroblast growth factor receptor 3 [K05094; EC 2.7.10.1]
* GRIN3B (102114144): glutamate receptor ionotropic, NMDA 3B [K05214]
* FGF6 (102114147): fibroblast growth factor 6 [K04358]
* SLN (102114155): sarcolipin [K22642]
* TNNC2 (102114184): troponin C, skeletal muscle [K12042]
* PPIF (102114225): peptidyl-prolyl cis-trans isomerase F, mitochondrial [K09565; EC 5.2.1.8]
* RYR1 (102114265): LOW QUALITY PROTEIN: ryanodine receptor 1 [K04961]
* TRHR (102114270): thyrotropin-releasing hormone receptor [K04282]
* NFATC1 (102114296): nuclear factor of activated T-cells, cytoplasmic 1 isoform X1 [K04446]
* CAMK1G (102114311): calcium/calmodulin-dependent protein kinase type 1G [K08794; EC 2.7.11.17]
* VEGFA (102114381): vascular endothelial growth factor A isoform X3 [K05448]
* PLCG1 (102114427): 1-phosphatidylinositol 4,5-bisphosphate phosphodiesterase gamma-1 [K01116; EC 3.1.4.11]
* CALM2 (102114456): calmodulin [K02183]
* SLC8A2 (102114460): sodium/calcium exchanger 2 isoform X3 [K05849]
* HTR5A (102114614): 5-hydroxytryptamine receptor 5A [K04161]

Compounds on the reference map, across all species:
ATP; NADH; Calcium cation; Diacylglycerol; 3',5'-Cyclic AMP; D-myo-Inositol 1,4,5-trisphosphate; Sodium cation; Sphingosine 1-phosphate; 1-Phosphatidyl-1D-myo-inositol 3,5-bisphosphate; Cyclic ADP-ribose; Nicotinic acid adenine dinucleotide phosphate

Related pathways:
* MAPK signaling pathway; Phosphatidylinositol signaling system; Apoptosis
